Protein neddylation in Gymnodraco acuticeps

Class: Protein modification. Proteins placed by automatic annotation (unreviewed entries).

Other members. Genes: LOC117543134 (A0A6P8TSE8), uba3 (A0A6P8TUN7), nae1 (A0A6P8U6Y7)
